Phosphatidylcholine biosynthesis in Takifugu flavidus

Class: Phospholipid metabolism. Proteins placed by automatic annotation (unreviewed entries).

Sub-pathway: phosphatidylcholine from phosphocholine
Step 1 of 2: choline-phosphate cytidylyltransferase (EC 2.7.7.15). Genes: D4764_15G0000860 (A0A5C6NYU9), D4764_17G0006100 (A0A5C6NZA8), D4764_14G0007700 (A0A5C6P9B7)
  phosphocholine + CTP + H(+) = CDP-choline + diphosphate [RHEA:18997]

Not placed at a step:
Member: phosphatidylethanolamine N-methyltransferase (EC 2.1.1.17); phosphatidyl-N-methylethanolamine N-methyltransferase (EC 2.1.1.71). Genes: PEMT (D4764_01G0014220, A0A5C6PT91)
  a 1,2-diacyl-sn-glycero-3-phosphoethanolamine + S-adenosyl-L-methionine = a 1,2-diacyl-sn-glycero-3-phospho-N-methylethanolamine + S-adenosyl-L-homocysteine + H(+) [RHEA:11164]
  a 1,2-diacyl-sn-glycero-3-phospho-N,N-dimethylethanolamine + S-adenosyl-L-methionine = a 1,2-diacyl-sn-glycero-3-phosphocholine + S-adenosyl-L-homocysteine + H(+) [RHEA:32739]
  a 1,2-diacyl-sn-glycero-3-phospho-N-methylethanolamine + S-adenosyl-L-methionine = a 1,2-diacyl-sn-glycero-3-phospho-N,N-dimethylethanolamine + S-adenosyl-L-homocysteine + H(+) [RHEA:32735]
  1-hexadecanoyl-2-(4Z,7Z,10Z,13Z,16Z,19Z-docosahexaenoyl)-sn-glycero-3-phosphoethanolamine + S-adenosyl-L-methionine = 1-hexadecanoyl-2-(4Z,7Z,10Z,13Z,16Z,19Z-docosahexaenoyl)-sn-glycero-3-phospho-N-methylethanolamine + S-adenosyl-L-homocysteine + H(+) [RHEA:70763]
  1,2-di-(9Z,12Z-octadecadienoyl)-sn-glycero-3-phospho-N-methylethanolamine + S-adenosyl-L-methionine = 1,2-di-(9Z,12Z-octadecadienoyl)-sn-glycero-3-phospho-N,N-dimethylethanolamine + S-adenosyl-L-homocysteine + H(+) [RHEA:70743]
  1,2-di-(9Z,12Z,15Z-octadecatrienoyl)-sn-glycero-3-phospho-N,N-dimethylethanolamine + S-adenosyl-L-methionine = 1,2-di-(9Z,12Z,15Z-octadecatrienoyl)-sn-glycero-3-phosphocholine + S-adenosyl-L-homocysteine + H(+) [RHEA:70759]
  1-hexadecanoyl-2-(4Z,7Z,10Z,13Z,16Z,19Z-docosahexaenoyl)-sn-glycero-3-phospho-N-methylethanolamine + S-adenosyl-L-methionine = 1-hexadecanoyl-2-(4Z,7Z,10Z,13Z,16Z,19Z-docosahexaenoyl)-sn-glycero-3-phospho-N,N-dimethylethanolamine + S-adenosyl-L-homocysteine + H(+) [RHEA:70767]
  1,2-di-(9Z,12Z,15Z-octadecatrienoyl)-sn-glycero-3-phosphoethanolamine + S-adenosyl-L-methionine = 1,2-di-(9Z,12Z,15Z-octadecatrienoyl)-sn-glycero-3-phospho-N-methylethanolamine + S-adenosyl-L-homocysteine + H(+) [RHEA:70751]
  1,2-di-(9Z-octadecenoyl)-sn-glycero-3-phosphoethanolamine + S-adenosyl-L-methionine = 1,2-di-(9Z-octadecenoyl)-sn-glycero-3-phospho-N-methylethanolamine + S-adenosyl-L-homocysteine + H(+) [RHEA:70619]
  1,2-di-(9Z,12Z-octadecadienoyl)-sn-glycero-3-phosphoethanolamine + S-adenosyl-L-methionine = 1,2-di-(9Z,12Z-octadecadienoyl)-sn-glycero-3-phospho-N-methylethanolamine + S-adenosyl-L-homocysteine + H(+) [RHEA:70739]
  1,2-di-(9Z,12Z-octadecadienoyl)-sn-glycero-3-phospho-N,N-dimethylethanolamine + S-adenosyl-L-methionine = 1,2-di-(9Z,12Z-octadecadienoyl)-sn-glycero-3-phosphocholine + S-adenosyl-L-homocysteine + H(+) [RHEA:70747]
  1,2-di-(9Z-octadecenoyl)-sn-glycero-3-phospho-N-methylethanolamine + S-adenosyl-L-methionine = 1,2-di-(9Z-octadecenoyl)-sn-glycero-3-phospho-N,N-dimethylethanolamine + S-adenosyl-L-homocysteine + H(+) [RHEA:46112]
  1,2-di-(9Z,12Z,15Z-octadecatrienoyl)-sn-glycero-3-phospho-N-methylethanolamine + S-adenosyl-L-methionine = 1,2-di-(9Z,12Z,15Z-octadecatrienoyl)-sn-glycero-3-phospho-N,N-dimethylethanolamine + S-adenosyl-L-homocysteine + H(+) [RHEA:70755]
  1,2-di-(9Z-octadecenoyl)-sn-glycero-3-phospho-N,N-dimethylethanolamine + S-adenosyl-L-methionine = 1,2-di-(9Z-octadecenoyl)-sn-glycero-3-phosphocholine + S-adenosyl-L-homocysteine + H(+) [RHEA:70623]
  1-hexadecanoyl-2-(4Z,7Z,10Z,13Z,16Z,19Z-docosahexaenoyl)-sn-glycero-3-phospho-N,N-dimethylethanolamine + S-adenosyl-L-methionine = 1-hexadecanoyl-2-(4Z,7Z,10Z,13Z,16Z,19Z-docosahexaenoyl)-sn-glycero-3-phosphocholine + S-adenosyl-L-homocysteine + H(+) [RHEA:70771]
